Carbohydrate-active enzymes of one genome, by CAZy family (locus or protein name [GenBank protein]).
Glycoside Hydrolases (GH) in 30 proteins; GlycosylTransferases (GT) in 49 proteins; Polysaccharide Lyases (PL) in 1 proteins; Carbohydrate Esterases (CE) in 12 proteins; Auxiliary Activitys (AA) in 2 proteins; Carbohydrate-Binding Modules (CBM) in 14 proteins

GH4
  DJ44_3527 [AIK60472.1]
GH8
  DJ44_864 (Csn45) [AIK59361.1]
GH13
  DJ44_4233 (GsJ) [AIK59879.1]
  DJ44_2349 (MalL) [AIK60297.1]
  DJ44_4512 (TreC) [AIK59766.1]
  DJ44_5025 [AIK57790.1]
  DJ44_1696 (AmyS) [AIK55710.1]
GH18
  DJ44_1984 [AIK58579.1]
  DJ44_1631 (fragment) [AIK55962.1]
GH18+CBM2
  DJ44_4247 (Chia1) [AIK60587.1]
GH18+GT2+CE4
  DJ44_1630 (fragment) [AIK57535.1]
GH23
  DJ44_5543 [AIK58480.1]
  DJ44_5873 [AIK55013.1]
  DJ44_5666 [AIK55185.1]
GH25
  DJ44_990 [AIK56861.1]
  DJ44_4347 [AIK58107.1]
  DJ44_1649 [AIK55733.1]
GH32
  DJ44_4654 [AIK59179.1]
GH73
  DJ44_33 [AIK59597.1]
GH113
  DJ44_1481 [AIK58324.1]
GH126
  DJ44_3541 [AIK56560.1]
GH170
  DJ44_4722 [AIK57978.1]
  DJ44_4688 [AIK59103.1]
  DJ44_4694 [AIK55489.1]
GHnc
  DJ44_181 [AIK57945.1]
GT1
  DJ44_829 [AIK60228.1]
  DJ44_293 [AIK57480.1]
GT2
  DJ44_4134 (fragment) [AIK60680.1]
  DJ44_5531 (probable fragment) [AIK60188.1]
  DJ44_5076 [AIK60151.1]
  DJ44_5454 [AIK56713.1]
  DJ44_480 [AIK58635.1]
  DJ44_5682 [AIK55190.1]
  DJ44_3759 [AIK55456.1]
  DJ44_5537 (probable fragment) [AIK56534.1]
  DJ44_3752 (fragment) [AIK56163.1]
  DJ44_1634 (fragment) [AIK57130.1]
  DJ44_5080 [AIK60187.1]
GT2+GT2
  DJ44_1199 [AIK56883.1]
  DJ44_4368 [AIK59784.1]
  DJ44_1197 [AIK55980.1]
  DJ44_1194 [AIK57801.1]
  DJ44_1725 [AIK58765.1]
  DJ44_4364 [AIK60667.1]
GT4
  DJ44_3598 [AIK55970.1]
  DJ44_3599 [AIK59734.1]
  DJ44_3745 [AIK58032.1]
  DJ44_4135 [AIK58876.1]
  DJ44_5399 (BshA) [AIK55357.1]
  DJ44_3098 [AIK56609.1]
  DJ44_5455 [AIK58451.1]
  DJ44_3596 (fragment) [AIK56554.1]
GT4+GT4
  DJ44_3595 [AIK56139.1]
GT5
  DJ44_3203 (GlgA) [AIK58706.1]
GT26
  DJ44_1049 [AIK58143.1]
  DJ44_3744 [AIK58973.1]
GT28
  DJ44_2174 (MurG) [AIK59158.1]
  DJ44_2583 (MurG) [AIK58646.1]
  DJ44_4371 (UgtP) [AIK57512.1]
GT35
  DJ44_3202 (GlgP) [AIK59635.1]
GT51
  DJ44_545 [AIK55401.1]
  DJ44_4944 [AIK56998.1]
  DJ44_5318 [AIK57086.1]
  DJ44_5413 [AIK59212.1]
  DJ44_4421 [AIK59860.1]
  DJ44_3696 [AIK58341.1]
GT119
  DJ44_2175 (FtsW) [AIK59336.1]
  DJ44_2281 [AIK60024.1]
  DJ44_2491 [AIK60217.1]
  DJ44_5075 [AIK57059.1]
GT121
  DJ44_5453 [AIK55934.1]
GTnc
  DJ44_5535 [AIK58650.1]
  DJ44_1721 (fragment) [AIK59184.1]
PLnc
  DJ44_3594 [AIK57249.1]
CE4
  DJ44_52 [AIK57477.1]
  DJ44_3979 (PdaB) [AIK58799.1]
  DJ44_186 [AIK58325.1]
  DJ44_2069 [AIK55663.1]
  DJ44_4287 (PdaA) [AIK55884.1]
  DJ44_3522 [AIK55438.1]
  DJ44_173 [AIK58602.1]
  DJ44_1816 (PdaB) [AIK55812.1]
  DJ44_1118 [AIK59466.1]
CE9
  DJ44_2391 (NagA) [AIK60135.1]
CE14
  DJ44_5398 (Bshb1) [AIK59149.1]
AA10
  DJ44_1011 (CbP) [AIK59322.1]
AA10+CBM5
  DJ44_979 [AIK59081.1]
CBM34+GH13
  DJ44_2348 (NplT) [AIK57035.1]
CBM41+CBM48+GH13
  DJ44_916 (PulA) [AIK59041.1]
CBM48+GH13
  DJ44_3206 (GlgB) [AIK60703.1]
CBM50
  DJ44_2757 (SafA) [AIK57770.1]
  DJ44_5343 [AIK55853.1]
  DJ44_5350 [AIK60005.1]
CBM50+CBM50
  DJ44_2020 [AIK60300.1]
CBM50+CBM50+GH18
  DJ44_1806 [AIK56420.1]
CBM68+CBM48+GH13
  DJ44_3039 (PulA) [AIK58203.1]
CBM92
  DJ44_1446 [AIK56080.1]

Together, these records describe Bacillus anthracis BFV.